TRNA-queuosine biosynthesis in Ichthyenterobacterium magnum

Class: tRNA modification. Proteins placed by automatic annotation (unreviewed entries).

Member: tRNA-guanosine(34) preQ1 transglycosylase (EC 2.4.2.29). Genes: tgt (BXY80_2067, A0A420DGE0)
  7-aminomethyl-7-carbaguanine + guanosine(34) in tRNA = 7-aminomethyl-7-carbaguanosine(34) in tRNA + guanine [RHEA:24104]
Member: S-adenosylmethionine:tRNA ribosyltransferase-isomerase (EC 2.4.99.17). Genes: queA (BXY80_2388, A0A420DFZ0)
  7-aminomethyl-7-carbaguanosine(34) in tRNA + S-adenosyl-L-methionine = epoxyqueuosine(34) in tRNA + adenine + L-methionine + 2 H(+) [RHEA:32155]
Member: epoxyqueuosine reductase (EC 1.17.99.6). Genes: queG (BXY80_1188, A0A420DY08)
  epoxyqueuosine(34) in tRNA + AH2 = queuosine(34) in tRNA + A + H2O [RHEA:32159]
